cis-zeatin biosynthesis

Organism: Elaeis guineensis
Source: OilpalmCyc enzyme list, placed on PMN pathways by enzyme name (computationally predicted pathway/genome database)

Steps:
1. prenyl diphosphate + an adenosine37 in tRNA => N6-(3-methylbut-2-en-1-yl)-adenosine37 in tRNA + diphosphate (EC 2.5.1.75; RXN0-6274)
   enzyme: tRNA dimethylallyltransferase, encoded by p5.00_sc00008_p0033, p5.00_sc00013_p0185, p5.00_sc00026_p0007, p5.00_sc00448_p0002
2. N6-(3-methylbut-2-en-1-yl)-adenosine37 in tRNA + dioxygen + a reduced two electron carrier => cis-hydroxy-prenyl-tRNA + H2O + an oxidized electron carrier (RXN-4544)
   no enzyme is linked to this step in the database
3. cis-hydroxy-prenyl-tRNA => cis-zeatin riboside monophosphate (RXN-4545)
   no enzyme is linked to this step in the database
4. cis-zeatin riboside monophosphate + H2O => cis-zeatin riboside + phosphate (RXN-4542)
   no enzyme is linked to this step in the database
5. cis-zeatin riboside + H2O => D-ribofuranose + cis-zeatin (RXN-4541)
   no enzyme is linked to this step in the database

Genes (4): p5.00_sc00008_p0033, p5.00_sc00013_p0185, p5.00_sc00026_p0007, p5.00_sc00448_p0002

Identifier: PWY-2781
Synonyms: cis-cytokinins biosynthesis; tRNA-dependent cytokinin biosynthesis
Pathway class: Cytokinin Biosynthesis
Linked pathways: cis-zeatin -> cytokinin-O-glucosides biosynthesis; prenyl diphosphate -> mevalonate pathway I
Evidence in the reference record: experimental
References: PMID 14726522, 11999372

Summary (from the reference record of this pathway):
General Information: cytokinins have profound physiological roles in plants, e.g. promotion of cell division, release of lateral buds from apical dominance, and delay of senescence. The biological activity of cytokinins have long been studied. However, the uncertainty persists as to how different classes of cytokinins play different roles in plant development. The main form of cytokinin in plant cytoplasmic prenylated-tRNAs is cis-zeatin. Although cis-zeatins can sometimes be found in plants in the tRNA-free form [PMID 12228609], and even be the predominant form of cytokinins in the species Cicer arietinum [PMID 9701607], the physiological relevance of cis-hydroxylated cytokinins remains unclear. Indeed, in plants, it has been shown that cis-cytokinins have only low activity. The most biologically-relevant cytokinins have a trans-hydroxylated N6 side-chain. With the uncovered existence of a zeatin cis-trans isomerase [PMID 12231873] came the postulate that cis-type cytokinins could contribute to the synthesis of trans-type cytokinins. This possibility is however thought to be improbable [PMID 14726522]. In Arabidopsis thaliana the trans-type cytokinins are synthesized in plastids from DMAPP precursors originating from the plastidic methylerythritol (MEP) pathway (see trans-zeatin biosynthesis), conversely the cis-type cytokinins are synthesized through prenylation of tRNA molecules in the cytosol using DMAPP precursors originating from the cytosolic mevalonate (MVA) pathway. Key Notes on the Enzymes: so far only one enzyme has been characterized for the tRNA-dependent cytokinin biosynthesis in Arabidopsis. The tRNA isopentenyltransferase activity of the enzyme encoded by IPT2 was demonstrated by heterologous expression of the gene in yeast [PMID 11999372]. To date no enzyme able to catalyze the stereo-specific hydroxylation of the isoprene side chain has been found and it is not known whether this hydroxylation step occurs after pentenylation of the tRNA adenine using DMAPP as a substrate or whether an hydroxylated analogue of DMAPP could give cis-zeatin-tRNA directly [PMID 11999372].
